S-adenosyl-L-methionine biosynthesis in Flavobacterium macacae

Class: Amino-acid biosynthesis. Proteins placed by automatic annotation (unreviewed entries).

Sub-pathway: S-adenosyl-L-methionine from L-methionine
Step 1 of 1: methionine adenosyltransferase (EC 2.5.1.6). Genes: metK (EG849_09255, A0A3P3WAW1)
  L-methionine + ATP + H2O = S-adenosyl-L-methionine + phosphate + diphosphate [RHEA:21080]
